Organism: Parafannyhessea umbonata. Proteins placed by automatic annotation (unreviewed entries).

Sub-pathway: L-leucine from 3-methyl-2-oxobutanoate
Step 1 of 4: 2-isopropylmalate synthase (EC 2.3.3.13). Genes: leuA (SAMN04487824_10339, A0A1H1MXN2)
  3-methyl-2-oxobutanoate + acetyl-CoA + H2O = (2S)-2-isopropylmalate + CoA + H(+) [RHEA:21524]
Step 2 of 4: 3-isopropylmalate dehydratase (EC 4.2.1.33). Genes: leuD (SAMN04487824_10330, A0A1G6IQT2), leuC (SAMN04487824_10331, A0A1G6IR23)
  (2R,3S)-3-isopropylmalate = (2S)-2-isopropylmalate [RHEA:32287]
Step 3 of 4: 3-isopropylmalate dehydrogenase (EC 1.1.1.85). Genes: leuB (SAMN04487824_10329, A0A1G6IQJ0)
  (2R,3S)-3-isopropylmalate + NAD(+) = 4-methyl-2-oxopentanoate + CO2 + NADH [RHEA:32271]
Step 4 of 4: branched-chain-amino-acid transaminase (EC 2.6.1.42). Genes: SAMN04487824_1229 (A0A1G6MIJ4)
  L-leucine + 2-oxoglutarate = 4-methyl-2-oxopentanoate + L-glutamate [RHEA:18321]
  L-valine + 2-oxoglutarate = 3-methyl-2-oxobutanoate + L-glutamate [RHEA:24813]
  L-isoleucine + 2-oxoglutarate = (S)-3-methyl-2-oxopentanoate + L-glutamate [RHEA:24801]

Pathway: L-leucine biosynthesis (amino-acid biosynthesis) in Parafannyhessea umbonata.
